A KEGG organism pathway
Organism: Saccharomonospora viridis (Prokaryotes > Bacteria > Actinomycetota > Saccharomonospora)
Derived from the reference map by orthology, which does not show that the pathway is active here.

Interactions and regulation (reference wiring, genes placed by orthology):
  Svir_01720 [nagZ]/Svir_35950 [nagZ] indirectly inhibits Svir_37280 [blaI].
  beta-Lactam antibiotics inhibits Svir_24950 [ftsI].
  beta-Lactam antibiotics activates Svir_37270 [blaR1].
  Svir_37270 [blaR1] inhibits Svir_37280 [blaI].

Genes:
  Svir_01720: beta-glucosidase-like glycosyl hydrolase [K01207; EC 3.2.1.52]
  Svir_35950: beta-glucosidase-like glycosyl hydrolase [K01207; EC 3.2.1.52]
  Svir_37270: Zn-dependent protease with chaperone function [K02172]
  Svir_37280: predicted transcriptional regulator [K02171]
  Svir_24950: cell division protein FtsI/penicillin-binding protein 2 [K03587; EC 3.4.16.4]

This pathway is beta-Lactam resistance - Saccharomonospora viridis.
KEGG pathway svi01501
Class: Human Diseases > Drug resistance: antimicrobial
